Organism: Theobroma cacao. PlantSEED functional roles with their genes and reactions; genes were assigned by protein similarity to curated Arabidopsis enzymes.

Xylose isomerase (EC 5.3.1.5)
  genes: Thecc1EG045339t1
  alpha-D-Xylose <=> D-Lyxulose
  beta-D-Xylose <=> D-Lyxulose
Xylulose kinase (EC 2.7.1.17)
  genes: Thecc1EG034608t1, Thecc1EG006806t1
  ATP + D-Lyxulose <=> ADP + H+ + D-Xylulose5-phosphate

PlantSEED subsystem: Xylose utilization.
Class: Carbohydrates
MetaCyc pathways covered: D-xylose degradation I